Organism: Oryza sativa aus subgroup

Inferred computationally, by protein orthology, from the curated rice pathway; names of forms and residue numbers follow that pathway's proteins.

Steps (the source gives no order; links and order are inferred where one step's product is used by another):

Reaction 1: Expression of Ghd7 under long day photoperiod
Outputs: Os07t0261200-00
Compartment: nucleoplasm
Activators (+): Hd1:Ghd7
Inhibitors (-): Os06t0142600-01
Where:
  Hd1:Ghd7 = complex of Os07t0261200-00, Os02t0610500-01
Leads to: step 2

Reaction 2: Expression of RFT1 under long day photoperiod
Outputs: Homologues of Hd3a
Compartment: nucleoplasm
Inhibitors (-): Os07t0261200-00
Where:
  Homologues of Hd3a = any of Os11t0293800-00, Os09t0513500-00, Os12t0232300-00
Leads to: step 4

Reaction 3: Expression of Hd3a under long day photoperiod
Outputs: Homologues of Hd3a
Compartment: nucleoplasm
Leads to: step 4

Reaction 4: Expression of MADS15 under long day photoperiod
Outputs: Homologues of MADS15
Compartment: nucleoplasm
Activators (+): Homologues of Hd3a
Where:
  Homologues of MADS15 = any of Os02t0682200-01, Os08t0531700-01

Reaction 5: Expression of PhyB under long day photoperiod
Outputs: Os03t0309200-01
Compartment: nucleoplasm
Activators (+): Long day Photoperiod
Leads to: step 6

Reaction 6: Expression of Hd1 under long day photoperiod
Outputs: Os02t0610500-01
Compartment: nucleoplasm
Activators (+): phospho-Os07t0695100-02
Inhibitors (-): Os03t0309200-01 | HDR1:OSK4 | Hd1:Ghd7
Where:
  HDR1:OSK4 = complex of Ghost homologue of HDR1, Os05t0530500-03
  phospho-Os07t0695100-02: with phosphorylated residue

Reaction 7: Expression of MADS50 under long day photoperoid
Outputs: Os02t0104100-00
Compartment: nucleoplasm
Activators (+): Os04t0598300-00
Leads to: step 8

Reaction 8: Expression of Ehd1 under long day photoperiod
Outputs: Homologues of Ehd1
Compartment: nucleoplasm
Inhibitors (-): Os02t0104100-00 | phospho-Os07t0261200-00 | OsHAPL1:DTH8:Hd1 | phospho-Os07t0695100-02
Where:
  Homologues of Ehd1 = any of Os10t0463400-01, Os04t0348600-01
  phospho-Os07t0261200-00: with phosphorylated residue
  OsHAPL1:DTH8:Hd1 = complex of Ghost homologue of DTH8, Os02t0610500-01, Ghost homologue of OsDrAp2

Reaction 9: Expression of MADS14 under long day photoperiod
Outputs: Homologues of MADS15
Compartment: nucleoplasm

Members (15): Os02t0104100-00, Os02t0610500-01, Os02t0682200-01, Os03t0309200-01, Os04t0348600-01, Os04t0598300-00, Os05t0530500-03, Os06t0142600-01, Os07t0261200-00, Os07t0695100-02, Os08t0531700-01, Os09t0513500-00, Os10t0463400-01, Os11t0293800-00, Os12t0232300-00

Pathway: Long day regulated expression of florigens
Plant Reactome R-OKA-8934036; GO: inflorescence development (GO:0010229)

Parent pathway: Inflorescence development